Ethanolamine degradation in Xaviernesmea oryzae

Class: Amine and polyamine degradation. Proteins placed by automatic annotation (unreviewed entries).

Member: ethanolamine ammonia-lyase (EC 4.3.1.7). Genes: eutC (BJF93_12890, A0A1Q9AQN9), eutB (BJF93_12885, A0A1Q9AQV7)
  ethanolamine = acetaldehyde + NH4(+) [RHEA:15313]
